Organism: Vaccinium macrocarpon
Source: MapMan bin assignment (PLAZA 5.0)

Complex (7):
vmacro02061, vmacro20849, vmacro13783, vmacro08805, vmacro21698, vmacro23001, vmacro07356

Complex (3):
vmacro00263, vmacro09729, vmacro20844

Complex (15):
vmacro02679, vmacro03261, vmacro05271, vmacro06267, vmacro06320, vmacro07271, vmacro07568, vmacro10323, vmacro10827, vmacro14399, vmacro16997, vmacro17176, vmacro18428, vmacro18460, vmacro18827

VPS4-VTA1 complex (2):
vmacro03305, vmacro22307

Factor (11):
vmacro01372, vmacro05563, vmacro06215, vmacro10547, vmacro10562, vmacro10818, vmacro12276, vmacro18447, vmacro18902, vmacro20695, vmacro21209

MapMan bin: Vesicle trafficking > endocytic trafficking > ESCRT-mediated sorting
Identifier: 22.4.1
Parent bin: Vesicle trafficking > endocytic trafficking
Child terms with annotated genes: Vesicle trafficking > endocytic trafficking > ESCRT-mediated sorting > ESCRT-I complex (7); Vesicle trafficking > endocytic trafficking > ESCRT-mediated sorting > ESCRT-II complex (3); Vesicle trafficking > endocytic trafficking > ESCRT-mediated sorting > ESCRT-III complex (15); Vesicle trafficking > endocytic trafficking > ESCRT-mediated sorting > VPS4-VTA1 ESCRT-disassembly complex (2); Vesicle trafficking > endocytic trafficking > ESCRT-mediated sorting > ESCRT-regulatory factor (ISTL) (11)
